Organism: Fictibacillus enclensis. Proteins placed by automatic annotation (unreviewed entries).

Sub-pathway: 5-aminolevulinate from L-glutamyl-tRNA(Glu)
Step 1 of 2: glutamyl-tRNA reductase (EC 1.2.1.70). Genes: hemA (AS030_14545, A0A0V8J9T6)
  (S)-4-amino-5-oxopentanoate + tRNA(Glu) + NADP(+) = L-glutamyl-tRNA(Glu) + NADPH + H(+) [RHEA:12344]
Step 2 of 2: glutamate-1-semialdehyde 2,1-aminomutase (EC 5.4.3.8). Genes: hemL (AS030_18035, A0A0V8J1T9), hemL (AS030_14570, A0A0V8J9M3)
  (S)-4-amino-5-oxopentanoate = 5-aminolevulinate [RHEA:14265]

Sub-pathway: coproporphyrinogen-III from 5-aminolevulinate
Step 1 of 4: porphobilinogen synthase (EC 4.2.1.24). Genes: AS030_14565 (A0A0V8J9R9)
  2 5-aminolevulinate = porphobilinogen + 2 H2O + H(+) [RHEA:24064]
Step 3 of 4: uroporphyrinogen-III synthase (EC 4.2.1.75). Genes: AS030_14560 (A0A0V8JA60)
  hydroxymethylbilane = uroporphyrinogen III + H2O [RHEA:18965]
Step 4 of 4: uroporphyrinogen decarboxylase (EC 4.1.1.37). Genes: hemE (AS030_00640, A0A0V8JFR1)
  uroporphyrinogen III + 4 H(+) = coproporphyrinogen III + 4 CO2 [RHEA:19865]

Pathway: protoporphyrin-IX biosynthesis (porphyrin-containing compound metabolism) in Fictibacillus enclensis.
